Alfacalcidol Action Pathway (SMP0125069, PW126602)

Organism: Homo sapiens
Category: Drug Action

Summary:
Alfacalcidol is a vitamin D analogue used for the management of hypocalcemia, secondary hyperparathyroidism, and osteodystrophy in patients with chronic renal failure, as well as some types of rickets and osteomalacia. Vitamin D is a secosteroid generated in the skin when 7-dehydrocholesterol located there interacts with ultraviolet irradiation - like that commonly found in sunlight. Vitamin D3 produced in the skin undergoes hydroxylation in the liver using the enzyme vitamin D 25-hydroxylase to form 25-hydroxyvitamin D3 (calcidiol). The second hydroxylation happens in the kidneys using the enzyme 25-hydroxy vitamin D 1α-hydroxylase to give 1, 25-dihydroxyvitamin D3 (calcitriol). Calcitriol interacts with vitamin D receptors in the small intestine to enhance the efficiency of intestinal calcium and phosphorous absorption from about 10-15% to 30-40% and 60% increased to 80%, respectively. Furthermore, calcitriol binds with vitamin D receptors in osteoblasts to stimulate a receptor activator of nuclear factor kB ligand (or RANKL) which subsequently interacts with receptor activator of nuclear factor kB (NFkB) on immature preosteoclasts, causing them to become mature bone-resorbing osteoclasts. Such mature osteoclasts ultimately function in removing calcium and phosphorus from bone to maintain blood calcium and phosphorus levels. Moreover, calcitriol also stimulates calcium reabsorption from the glomerular filtrate in the kidneys. Calcitrol is also involved in parathyroid hormone regulation, by lowering parathyroid hormone secretion. In conditions like chronic renal failure, renal bone disease, hypoparathyroidism, and vitamin D dependent rickets, the kidneys' capacity for 1α-hydroxylation is impaired, leading to reduced production of endogenous 1,25-dihydroxyvitamin D and aberrated mineral metabolism. Alfacalcidol is rapidly converted in the liver to 1,25-dihydroxyvitamin D and works to restore the functions and activities of endogenous 1,25-dihydroxyvitamin D.

Reactions among these elements:
1. 7-Dehydrocholesterol => Vitamin D3

Proteins:
Vitamin D3 receptor (VDR, P11473); Vitamin D 25-hydroxylase (CYP2R1, Q6VVX0); 25-hydroxyvitamin D-1 alpha hydroxylase, mitochondrial (CYP27B1, O15528); Parathyroid hormone (PTH, P01270)

Compounds and other labels in the diagram:
7-Dehydrocholesterol; Alfacalcidol; Calcidiol; Calcitriol; Calcium; FMNH2; Hydrogen Ion; Ligand; Liver; Oxygen; Phosphorus; Vitamin D3; Water

References:
PMID 31747175, PMID 16252006, PMID 11980721, PMID 2835767, PMID 9428799, PMID 9344864, PMID 9415400